Heparan sulfate biosynthesis in Clonorchis sinensis

Class: Glycan metabolism. Proteins placed by automatic annotation (unreviewed entries).

Member: protein xylosyltransferase (EC 2.4.2.26). Genes: CLF_101373 (G7Y5L7)
  L-seryl-[protein] + UDP-alpha-D-xylose = 3-O-(beta-D-xylosyl)-L-seryl-[protein] + UDP + H(+) [RHEA:50192]
Other members. Genes: CLF_103309 (H2KQ65), CSKR_110402 (A0A3R7CEC2)
